Organism: Olea europaea
Source: MapMan bin assignment (PLAZA 5.0)

Genes assigned to this bin (2):
- Oeu028987.2
- Oeu051849.1

MapMan bin: Protein biosynthesis > aminoacyl-tRNA synthetase activities > alanine-tRNA ligase
Identifier: 17.2.1
Parent bin: Protein biosynthesis > aminoacyl-tRNA synthetase activities
